Organism: Cryptosporidium andersoni. Proteins placed by automatic annotation (unreviewed entries).

Sub-pathway: UDP-alpha-D-glucuronate from UDP-alpha-D-glucose
Step 1 of 1: UDP-glucose 6-dehydrogenase (EC 1.1.1.22). Genes: cand_021610 (A0A1J4MUU2)
  UDP-alpha-D-glucose + 2 NAD(+) + H2O = UDP-alpha-D-glucuronate + 2 NADH + 3 H(+) [RHEA:23596]

Pathway: UDP-alpha-D-glucuronate biosynthesis (nucleotide-sugar biosynthesis) in Cryptosporidium andersoni.
